Organism: Corymbia citriodora

Inferred computationally, by protein orthology, from the curated rice pathway; names of forms and residue numbers follow that pathway's proteins.

Steps, following the curated links (steps without a link are placed after those that make their inputs):

1. Formation of L-Gln from L-Glu in plastid
ATP + L-Glu + NH3 -> ADP + L-Gln + Pi
Location: plastid stroma
Enzyme or catalyst: gene-BT93_B0832, glutamine synthetase activity (EC 6.3.1.2)
Where:
  L-Glu = L-glutamate(1-)
  L-Gln = L-glutamine zwitterion
Followed by: step 2, step 3

2. Conversion of L-Gln to L-Glu catalyzed by NADH-GOGAT
NADH + H+ + 2OG + L-Gln -> NAD+ + L-Glu
Location: plastid stroma
Enzyme or catalyst: gene-BT93_A1255 [chloroplast stroma], glutamate synthase (NADH) activity (EC 1.4.1.14)
Where:
  2OG = 2-oxoglutarate(2-)

3. Conversion of L-Gln to L-Glu catalyzed by Fd-GOGAT
2OG + a reduced ferredoxin + L-Gln -> an oxidized ferredoxin + L-Glu
Location: plastid stroma
Enzyme or catalyst: gene-BT93_A1910 [chloroplast stroma], glutamate synthase (ferredoxin) activity (EC 1.4.7.1)

4. Formation of L-Gln from L-Glu in cytosol
NH3 + ATP + L-Glu -> ADP + L-Gln + Pi
Location: cytosol
Enzyme or catalyst: Homologues of glutamate-ammonia ligase, glutamine synthetase activity (EC 6.3.1.2)
Where:
  Homologues of glutamate-ammonia ligase = any of gene-BT93_G2006, gene-BT93_L3618
Leads on, in another pathway, to: L-glutamine+2-oxaloglutarate+ 2 reduced ferredoxins->2 L-glutamate+2 oxidized ferredoxins; glutamate synthesis (NADH dependent) plastidic

Genes (5): gene-BT93_A1255, gene-BT93_A1910, gene-BT93_B0832, gene-BT93_G2006, gene-BT93_L3618

Pathway: Ammonia assimilation cycle
Plant Reactome R-CCI-1119443; GO: ammonia assimilation cycle (GO:0019676)

Parent pathway: Inorganic nutrients metabolism